L-tryptophan biosynthesis in Lacrimispora xylanisolvens

Class: Amino-acid biosynthesis. Proteins placed by automatic annotation (unreviewed entries).

Sub-pathway: L-tryptophan from chorismate
Step 2 of 5: anthranilate phosphoribosyltransferase (EC 2.4.2.18). Genes: trpD (BXY41_11397, A0A2S6HN29)
  N-(5-phospho-beta-D-ribosyl)anthranilate + diphosphate = 5-phospho-alpha-D-ribose 1-diphosphate + anthranilate [RHEA:11768]
Step 3 of 5: phosphoribosylanthranilate isomerase (EC 5.3.1.24). Genes: trpF (BXY41_11399, A0A2S6HN21)
  N-(5-phospho-beta-D-ribosyl)anthranilate = 1-(2-carboxyphenylamino)-1-deoxy-D-ribulose 5-phosphate [RHEA:21540]
Step 4 of 5: indole-3-glycerol-phosphate synthase (EC 4.1.1.48). Genes: trpC (BXY41_11398, A0A2S6HMR8)
  1-(2-carboxyphenylamino)-1-deoxy-D-ribulose 5-phosphate + H(+) = (1S,2R)-1-C-(indol-3-yl)glycerol 3-phosphate + CO2 + H2O [RHEA:23476]
Step 5 of 5: tryptophan synthase (EC 4.2.1.20). Genes: BXY41_11472 (A0A2S6HM52), trpB (BXY41_113100, A0A2S6HMP2), trpA (BXY41_113101, A0A2S6HMP9)
  (1S,2R)-1-C-(indol-3-yl)glycerol 3-phosphate + L-serine = D-glyceraldehyde 3-phosphate + L-tryptophan + H2O [RHEA:10532]
